Organism: Cucumis sativus L.
Source: MapMan bin assignment (PLAZA 5.0)

Catalytic subunit alpha (2):
CsaV3_5G014200 CsaV3_6G006250

Regulatory subunit beta (6):
CsaV3_1G015740, CsaV3_6G009600, CsaV3_6G048260, CsaV3_7G002490, CsaV3_6G014170, CsaV3_1G041860

Regulatory subunit gamma (4):
CsaV3_1G000600, CsaV3_5G032420, CsaV3_2G014900, CsaV3_1G045230

Regulatory subunit betagamma (1):
CsaV3_6G017330

MapMan bin: Protein modification > phosphorylation > CAMK protein kinase superfamily > SNF1-related SnRK1 kinase complex
Identifier: 18.4.5.1
Parent bin: Protein modification > phosphorylation > CAMK protein kinase superfamily
Child terms with annotated genes: Protein modification > phosphorylation > CAMK protein kinase superfamily > SNF1-related SnRK1 kinase complex > catalytic subunit alpha (2); Protein modification > phosphorylation > CAMK protein kinase superfamily > SNF1-related SnRK1 kinase complex > regulatory subunit beta (6); Protein modification > phosphorylation > CAMK protein kinase superfamily > SNF1-related SnRK1 kinase complex > regulatory subunit gamma (4); Protein modification > phosphorylation > CAMK protein kinase superfamily > SNF1-related SnRK1 kinase complex > regulatory subunit betagamma (1)
